Organism: Simonsiella muelleri ATCC 29453, genome GCF_002951835.1 (Betaproteobacteria); 11 of 16 orthologous groups of one pathway present.

- RsmA, 16S rRNA A1518 and A1519 N6-dimethyltransferase RsmA/KsgA/DIM1 (COG0030; EC 2.1.1.182): BWP33_RS07090 (WP_002642470.1, 258 aa)
- RsmB, 16S rRNA C967 or C1407 C5-methylase, RsmB/RsmF family (COG0144; EC 2.1.1.176): BWP33_RS07045 (WP_002642479.1, 421 aa), BWP33_RS10290 (WP_002641380.1, 425 aa)
- RsmD, 16S rRNA G966 N2-methylase RsmD (COG0742; EC 2.1.1.171): BWP33_RS11355 (WP_002642356.1, 193 aa)
- RsmE, 16S rRNA U1498 N3-methylase RsmE (COG1385; EC 2.1.1.193): BWP33_RS02210 (WP_002641002.1, 239 aa)
- RsmG, 16S rRNA G527 N7-methylase RsmG (COG0357; EC 2.1.1.170): BWP33_RS09775 (WP_002641483.1, 210 aa)
- RmsH, 16S rRNA C1402 N4-methylase RsmH (COG0275; EC 2.1.1.199): BWP33_RS05790 (WP_002641929.1, 320 aa)
- RsmI, 16S rRNA C1402 (ribose-2'-O) methylase RsmI (COG0313; EC 2.1.1.198): BWP33_RS00875 (WP_002641253.1, 292 aa), BWP33_RS03210 (WP_002642943.1, 234 aa)
- RimM, 16S rRNA maturation factor RimM (COG0806): BWP33_RS04095 (WP_040628904.1, 169 aa)
- RsuA, 16S rRNA U516 or 23S rRNA U2605 pseudouridylate synthase RsuA (COG1187; EC 5.4.99.19): BWP33_RS04920 (WP_002641665.1, 353 aa), BWP33_RS05445 (WP_002641990.1, 245 aa), BWP33_RS10045 (WP_002641430.1, 227 aa), BWP33_RS10595 (WP_002641320.1, 184 aa)
- YbeY, 16S rRNA maturation RNase YbeY (COG0319): BWP33_RS03465 (WP_002642895.1, 168 aa)
- RlmE, 16S rRNA U1369 methylase RlmE/FtsJ (COG0293): BWP33_RS01805 (WP_040628454.1, 206 aa)
Not found in this genome: RsmC (COG2813), IMP4 (COG2136), Nop10 (COG2260), Tsr3 (COG2042), GAR1 (COG3277)

Pathway or system: 16S rRNA modification.
